# Amino acid metabolism > biosynthesis > glutamate family > histidine > bifunctional phosphoribosyl-ATP diphosphatase and phosphoribosyl-AMP cyclohydrolase

Organism: Cucumis sativus L.
Source: MapMan bin assignment (PLAZA 5.0)

Genes assigned to this bin (1):
- CsaV3_5G025000

Identifier: 4.1.1.2.3
Parent bin: Amino acid metabolism > biosynthesis > glutamate family > histidine
